A KEGG organism pathway
Organism: Proteus sp. CD3 (Prokaryotes > Bacteria > Enterobacteria > Proteus)
Genes are placed on KEGG's reference pathway by orthology. The organism may not use every step.

Genes
  BTA34_11200: ribonuclease III [K03685; EC 3.1.26.3]
  BTA34_18025: oligoribonuclease [K13288; EC 3.1.-.-]

This pathway is Ribosome biogenesis in eukaryotes - Proteus sp. CD3.
KEGG pathway prot03008
Class: Genetic Information Processing > Translation
